A KEGG organism pathway
Organism: Typha angustifolia (narrow-leaf cattail) (Eukaryotes > Plants > Monocots > Cattail family)
Genes are placed on KEGG's reference pathway by orthology. The organism may not use every step.
Only part of this genome's gene assignments is listed here.

Reaction sequence 1
(1) Uracil <=> 5,6-Dihydrouracil. 5,6-Dihydrouracil + NADP+ <=> Uracil + NADPH + H+ (R00978, EC 1.3.1.2). Catalysed by dihydropyrimidine dehydrogenase (NADP+): 140760339.
(2) 5,6-Dihydrouracil <=> 3-Ureidopropionate. 5,6-Dihydrouracil + H2O <=> 3-Ureidopropionate (R02269, EC 3.5.2.2). Catalysed by dihydropyrimidinase: 140776308.
(3) 3-Ureidopropionate <=> beta-Alanine. 3-Ureidopropionate + H2O <=> beta-Alanine + CO2 + Ammonia (R00905, EC 3.5.1.6). Catalysed by beta-ureidopropionase: 140766143.
(4) New starting compound: Thymine => (R)-5,6-Dihydrothymine. (R)-5,6-Dihydrothymine + NADP+ <=> Thymine + NADPH + H+ (R01415, EC 1.3.1.2). Catalysed by dihydropyrimidine dehydrogenase (NADP+): 140760339.
(5) (R)-5,6-Dihydrothymine => (R)-3-Ureidoisobutyrate. (R)-5,6-Dihydrothymine + H2O <=> (R)-3-Ureidoisobutyrate (R03055, EC 3.5.2.2). Catalysed by dihydropyrimidinase: 140776308.
(6) (R)-3-Ureidoisobutyrate => (R)-3-Amino-2-methylpropanoate. (R)-3-Ureidoisobutyrate + H2O <=> (R)-3-Amino-2-methylpropanoate + CO2 + Ammonia (R04666, EC 3.5.1.6). Catalysed by beta-ureidopropionase: 140766143.

Reaction sequence 2 (genes listed for only part of it)
(1) Propanoyl-CoA <=> Propenoyl-CoA. Reaction R04432 or R12356.
(2) Propenoyl-CoA <=> 3-Hydroxypropionyl-CoA. 3-Hydroxypropionyl-CoA <=> Propenoyl-CoA + H2O (R03045, EC 4.2.1.17). Catalysed by enoyl-CoA hydratase: 140775926.
(3) 3-Hydroxypropionyl-CoA <=> 3-Hydroxypropanoate. 3-Hydroxypropanoate + CoA <=> 3-Hydroxypropionyl-CoA + H2O (R03158, EC 3.1.2.4). Catalysed by 3-hydroxyisobutyryl-CoA hydrolase: 140766852.
(4) 3-Hydroxypropanoate <=> 3-Oxopropanoate. 3-Hydroxypropanoate + NAD+ <=> 3-Oxopropanoate + NADH + H+ (R01608, EC 1.1.1.59). Catalysed by 3-hydroxyisobutyrate/3-hydroxypropionate dehydrogenase: 140761081.
(5) 3-Oxopropanoate => Acetyl-CoA. 3-Oxopropanoate + CoA + NAD+ <=> Acetyl-CoA + CO2 + NADH + H+ (R00705, EC 1.2.1.18, 1.2.1.27). Catalysed by malonate-semialdehyde dehydrogenase (acetylating) / methylmalonate-semialdehyde dehydrogenase: 140759083. Alternatively: 3-Oxopropanoate + CoA + NADP+ <=> Acetyl-CoA + CO2 + NADPH + H+ (R00706, EC 1.2.1.18). Catalysed by malonate-semialdehyde dehydrogenase (acetylating) / methylmalonate-semialdehyde dehydrogenase: 140759083.

Further reactions
L-Aspartate => beta-Alanine. L-Aspartate <=> beta-Alanine + CO2 (R00489, EC 4.1.1.15). Catalysed by glutamate decarboxylase: 140774767, 140778549.
Malonyl-CoA => Acetyl-CoA. Malonyl-CoA <=> Acetyl-CoA + CO2 (R00233, EC 4.1.1.9). Catalysed by malonyl-CoA decarboxylase: 140774761.
Spermine => Spermidine + 3-Aminopropanal. Spermine + Oxygen + H2O <=> Spermidine + 3-Aminopropanal + Hydrogen peroxide (R09076, EC 1.5.3.16). Catalysed by polyamine oxidase: 140777212.
3-Aminopropanal => beta-Alanine. 3-Aminopropanal + NAD+ + H2O <=> beta-Alanine + NADH + H+ (R00904, EC 1.2.1.3). Catalysed by aldehyde dehydrogenase family 7 member A1: 140760075.
Spermidine => 1,3-Diaminopropane + 4-Aminobutyraldehyde. Spermidine + Oxygen + H2O <=> 1,3-Diaminopropane + 4-Aminobutyraldehyde + Hydrogen peroxide (R01914, EC 1.5.3.14). Catalysed by polyamine oxidase: 140777212.
4-Aminobutyraldehyde => 4-Aminobutanoate. 4-Aminobutyraldehyde + NAD+ + H2O <=> 4-Aminobutanoate + NADH + H+ (R02549, EC 1.2.1.3). Catalysed by aldehyde dehydrogenase family 7 member A1: 140760075.
1,3-Diaminopropane => 3-Aminopropanal. 1,3-Diaminopropane + Oxygen + H2O <=> 3-Aminopropanal + Ammonia + Hydrogen peroxide (R03139, EC 1.4.3.21). Catalysed by primary-amine oxidase: 140763984.

Name of this pathway: beta-Alanine metabolism - Typha angustifolia (narrow-leaf cattail)
KEGG pathway tang00410
Class: Metabolism > Metabolism of other amino acids

Modules complete in this genome
Pyrimidine degradation, uracil => beta-alanine, thymine => 3-aminoisobutanoate (M00046)
